Organism: Acetilactobacillus jinshanensis HSLZ-75, genome GCF_004359375.1 (Bacilli); 1 of 8 orthologous groups of one pathway present.

- PdxB, 4-phosphoerythronate dehydrogenase (COG1052; EC 1.1.1.290): ELX58_RS00150 (WP_133441174.1, 334 aa), ELX58_RS01995 (WP_133441489.1, 333 aa), ELX58_RS04555 (WP_133441977.1, 329 aa)
Not found in this genome: dxs (COG1154), pdxA (COG1995), pdxJ (COG0854), pdxK (COG2240), pdxH (COG0259), SNZ1 (COG0214), SNZ2 (COG0311)

Pathway or system: Pyridoxal phosphate biosynthesis.
